# Protein biosynthesis > ribosome biogenesis > large ribosomal subunit (LSU) > LSU proteome > component RPL7a

Organism: Triticum aestivum
Source: MapMan bin assignment (PLAZA 5.0)

Genes assigned to this bin (5):
LOC123165056, LOC123151875, LOC123104319, LOC123157335, LOC123122084

Identifier: 17.1.2.1.6
Parent bin: Protein biosynthesis > ribosome biogenesis > large ribosomal subunit (LSU) > LSU proteome
